EMBL GEMs Kozakia baliensis DSM 14400: Pyrimidine catabolism
Organism: Kozakia baliensis DSM 14400
3 reactions and 2 genes.
The model file names no subsystems; reactions are grouped by the subsystem or pathway that their identifiers have in BiGG, VMH, KEGG or MetaCyc, so a group may be only a fragment of its pathway.

reaction | equation | compartment | EC | gene rule | PMID
Dihydropyrimidinase (5,6-dihydrouracil) | 5,6-dihydrouracil + H2O -> H+ + N-Carbamoyl-beta-alanine | cytosol | 3.5.2.2 | - | -
B-ureidopropionase | 2 H+ + H2O + N-Carbamoyl-beta-alanine -> Beta-Alanine + CO2 + Ammonium | cytosol | 3.5.1.6 | WP_070404234.1 | -
Dihydrouracil dehydrogenase (NADP) | 5,6-dihydrouracil + Nicotinamide adenine dinucleotide phosphate <-> H+ + Nicotinamide adenine dinucleotide phosphate - reduced + Uracil | cytosol | 1.3.1.2 | WP_070404233.1 | -

Genes: WP_070404233.1, WP_070404234.1